NAD(+) biosynthesis in Penicillium nalgiovense

Class: Cofactor biosynthesis. Proteins placed by automatic annotation (unreviewed entries).

Sub-pathway: NAD(+) from nicotinamide D-ribonucleotide
Step 1 of 1: nicotinamide-nucleotide adenylyltransferase (EC 2.7.7.1). Genes: PENNAL_c0008G02014 (A0A1V6YXA6)
  beta-nicotinamide D-ribonucleotide + ATP + H(+) = diphosphate + NAD(+) [RHEA:21360]

Sub-pathway: nicotinate D-ribonucleotide from nicotinate
Step 1 of 1: nicotinate phosphoribosyltransferase (EC 6.3.4.21). Genes: PENNAL_c0032G07435 (A0A1V6Y7S1)
  5-phospho-alpha-D-ribose 1-diphosphate + nicotinate + ATP + H2O = nicotinate beta-D-ribonucleotide + ADP + phosphate + diphosphate [RHEA:36163]

Sub-pathway: deamido-NAD(+) from nicotinate D-ribonucleotide
Step 1 of 1: nicotinate-nucleotide adenylyltransferase (EC 2.7.7.18); nicotinamide-nucleotide adenylyltransferase (EC 2.7.7.1). Genes: PENNAL_c0017G02486 (A0A1V6YLR1)
  nicotinate beta-D-ribonucleotide + ATP + H(+) = deamido-NAD(+) + diphosphate [RHEA:22860]
  beta-nicotinamide D-ribonucleotide + ATP + H(+) = diphosphate + NAD(+) [RHEA:21360]

Sub-pathway: NAD(+) from deamido-NAD(+) (L-Gln route)
Step 1 of 1: NAD(+) synthase (glutamine-hydrolyzing) (EC 6.3.5.1). Genes: PENNAL_c0037G05728 (A0A1V6Y4H1)
  deamido-NAD(+) + L-glutamine + ATP + H2O = L-glutamate + AMP + diphosphate + NAD(+) + H(+) [RHEA:24384]

Sub-pathway: quinolinate from L-kynurenine
Step 1 of 3: kynurenine 3-monooxygenase (EC 1.14.13.9). Genes: BNA4 (PENNAL_c0012G09684, A0A1V6YSH2)
  L-kynurenine + NADPH + O2 + H(+) = 3-hydroxy-L-kynurenine + NADP(+) + H2O [RHEA:20545]
Step 2 of 3: kynureninase (EC 3.7.1.3). Genes: BNA5 (PENNAL_c0039G09804, A0A1V6Y2P6), BNA5 (PENNAL_c0018G06195, A0A1V6YK84)
  L-kynurenine + H2O = anthranilate + L-alanine + H(+) [RHEA:16813]
  3-hydroxy-L-kynurenine + H2O = 3-hydroxyanthranilate + L-alanine + H(+) [RHEA:25143]
Step 3 of 3: 3-hydroxyanthranilate 3,4-dioxygenase (EC 1.13.11.6). Genes: BNA1 (PENNAL_c0010G00849, A0A1V6YVI5)
  3-hydroxyanthranilate + O2 = (2Z,4Z)-2-amino-3-carboxymuconate 6-semialdehyde [RHEA:17953]

Not placed at a step:
Other members. Genes: PENNAL_c0093G03270 (A0A1V6XC03)
